EMBL GEMs Nocardia pneumoniae NBRC 100136, a genome-scale metabolic model of Nocardia pneumoniae NBRC 100136: subsystems with one or two reactions
The model file names no subsystems; reactions are grouped by the subsystem or pathway that their identifiers have in BiGG, VMH, KEGG or MetaCyc, so a group may be only a fragment of its pathway.

1 2 Propanediol Catabolism
- (R)-Propane-1,2-diol -> H2O + Propanal in the cytosol. R Propane 1 2 diol dehydratase, no gene assigned.
- CoA + NAD+ + Propanal <-> H+ + NADH + Propanoyl-CoA in the cytosol. Methylmalonate-semialdehyde dehydrogenase (propanol) (EC 1.2.1.87), encoded by WP_040774927.1.

Benzoate degradation
- CoA + 3-Oxoadipyl-CoA -> Acetyl-CoA + Succinyl-CoA in the cytosol. 3-oxoadipyl-CoA thiolase (EC 2.3.1.174), encoded by WP_040781067.1.

Urea cycle and metabolism of amino groups
- 4-Aminobutanal + H2O + NADP+ -> 4-Aminobutanoate + 2 H+ + NADPH in the cytosol. 4-Aminobutyraldehyde:NAD+ oxidoreductase (EC 1.2.1.3), encoded by WP_040779385.1.

Aminosugars metabolism
- N-Acetyl-D-glucosamine 6-phosphate <-> N-Acetyl-D-glucosamine 1-phosphate in the cytosol. Phosphoacetylglucosamine mutase (EC 5.4.2.3), encoded by WP_040774553.1.

Carbohydrate Metabolism
- (S)-2-Acetolactate + H+ -> CO2 + R Acetoin in the cytosol. Acetolactate decarboxylase (EC 4.1.1.5), no gene assigned.

Nucleotides and nucleic acids
- ATP + Deoxycytidine -> ADP + DCMP + H+ in the cytosol. Deoxycytidine kinase (EC 2.7.1.145, 2.7.1.213, 2.7.1.74), no gene assigned.
- 2 H2O + O2 + Urate -> Allantoin + CO2 + Hydrogen peroxide in the cytosol. Uricase (EC 1.7.3.3), no gene assigned.

Nucleotides
- DAMP + DATP <-> 2 DADP in the cytosol. Adenylate kinase (d form), no gene assigned.
- ATP + H+ + Sulfate -> Adenosine 5'-phosphosulfate + Diphosphate in the cytosol. Sulfate adenylyltransferase (EC 2.7.7.4), encoded by WP_040777750.1 and WP_040777753.1.

Purine synthesis
- Adenosine + GTP -> AMP + GDP + H+ in the cytosol. Adenosine kinase, encoded by WP_040776743.1.
- Adenosine + DGTP -> AMP + DGDP + H+ in the cytosol. Adenosine kinase, encoded by WP_040776743.1.

Transport of unknown mechanism
- Acetamide [extracellular space] <-> Acetamide [cytosol]. Acetamide transport, extracellular, no gene assigned.

Thiamine metabolism
- 5-amino-1-(5-phospho-D-ribosyl)imidazole + 2 H+ -> 4-Amino-5-hydroxymethyl-2-methylpyrimidine + Glycolaldehyde + Phosphate in the cytosol. 4 amino 5 hydroxymethyl 2 methylpyrimidine synthetase, encoded by WP_040784371.1.

IMP Biosynthesis
- 5-amino-1-(5-phospho-D-ribosyl)imidazole + CO2 <-> 5-amino-1-(5-phospho-D-ribosyl)imidazole-4-carboxylate + H+ in the cytosol. Phosphoribosylaminoimidazole carboxylase (EC 4.1.1.21), encoded by (WP_040774867.1 and WP_085997013.1) or (WP_040781858.1 and WP_085997013.1).

Glycerolipid metabolism
- D-Glyceraldehyde + H+ + NADPH -> Glycerol + NADP+ in the cytosol. Alcohol dehydrogenase  glycerol  NADP (EC 1.1.1.72), encoded by WP_040782806.1 or WP_040783865.1.
- D-Glyceraldehyde + H2O + NAD+ -> (R)-Glycerate + 2 H+ + NADH in the cytosol. D-Glyceraldehyde dehydrogenase (EC 1.2.1.3), encoded by WP_040779385.1 or WP_040784749.1.

Ubiquinone Biosynthesis
- 2-Demethylmenaquinone 8 + S-Adenosyl-L-methionine + H+ -> S-Adenosyl-L-homocysteine + Menaquinol 8 in the cytosol. S-adenosylmethione:2-demthylmenaquinone methyltransferase (menaquinone 8), encoded by WP_040783841.1.

Alternate Carbon and Nitrogen source, Amines and Polyamines Metabolism
- Betaine aldehyde + H2O + NADP+ -> Glycine betaine + 2 H+ + NADPH in the cytosol. Betaine-aldehyde dehydrogenase (EC 1.2.1.8), encoded by WP_040772644.1.
- H2O + Choline sulfate -> Choline + H+ + Sulfate in the cytosol. CHOLINE-SULFATASE-RXN (EC 3.1.6.6), encoded by WP_063821662.1.

Butanoate metabolism
- NAD+ + R R 2 3 Butanediol <-> H+ + NADH + R Acetoin in the cytosol. R R  butanediol dehydrogenase (EC 1.1.1.4), encoded by WP_040777685.1.
- CO2 + H2O <-> H+ + Bicarbonate in the cytosol. HCO3 equilibration reaction (EC 4.2.1.1), encoded by WP_040773558.1 or WP_040777320.1 or WP_051023417.1 (can also be spontaneous).

Transport, ABC system
- ATP [cytosol] + H2O [cytosol] + Choline sulfate [periplasm] -> ADP [cytosol] + H+ [cytosol] + Phosphate [cytosol] + Choline sulfate [cytosol]. Choline sulfate ABC transporter, no gene assigned.
- ATP [cytosol] + H2O [cytosol] + Urea [periplasm] -> ADP [cytosol] + H+ [cytosol] + Phosphate [cytosol] + Urea [cytosol]. Urea transport via ABC system (periplasm), encoded by WP_040781065.1 and WP_040784105.1 and WP_040784107.1 and WP_051023106.1 and WP_085997140.1.

Secondary transporters
- 2-Dehydro-3-deoxy-D-gluconate [extracellular space] + H+ [extracellular space] <-> 2-Dehydro-3-deoxy-D-gluconate [cytosol] + H+ [cytosol]. 2-dehydro-3-deoxy-D-gluconate transport via proton symport, reversible, no gene assigned.
- H+ [extracellular space] + D-Sorbitol [extracellular space] -> H+ [cytosol] + D-Sorbitol [cytosol]. D sorbitol transport in via proton symport, no gene assigned.

Folate biosynthesis
- Dihydroneopterin -> Glycolaldehyde + 2 Amino 4 hydroxy 6 hydroxymethyl 7 8 dihydropteridine in the cytosol. Dihydroneopterin aldolase, no gene assigned.
- Chorismate + Ammonium -> 4-amino-4-deoxychorismate + H2O in the cytosol. PABB (EC 2.6.1.85), no gene assigned.

UTP/CTP de novo Synthesis
- (S)-Dihydroorotate + Menaquinone 6 <-> Orotate + Menaquinol 6 in the cytosol. DHORD3 (EC 1.3.3.1), encoded by WP_040779141.1.

Riboflavin metabolism
- GTP + 3 H2O -> Formate + 2 H+ + Diphosphate + 2 5 Diamino 6 hydroxy 4 5 phosphoribosylamino pyrimidine in the cytosol. GTP cyclohydrolase II, encoded by WP_040780017.1.
- H+ + H2O + 2 5 Diamino 6 hydroxy 4 5 phosphoribosylamino pyrimidine -> 5-Amino-6-(5'-phosphoribosylamino)uracil + Ammonium in the cytosol. Diaminohydroxyphosphoribosylaminopyrimidine deaminase, no gene assigned.

Methane metabolism
- Formate + NAD+ -> CO2 + NADH in the cytosol. Formate dehydrogenase (EC 1.2.1.2), encoded by WP_040775702.1 and WP_040775704.1.

Wood Ljungadhl Pathway
- CO2 + H+ + Ferredoxin (reduced form 4:2) -> Formate + Ferredoxin (oxidized form 4:2) in the cytosol. Formate Dehydrogenase(Ferredoxin dependent), encoded by WP_040772723.1 or WP_083889213.1.

One carbon pool by folate
- 5,6,7,8-Tetrahydrofolate + S Aminomethyldihydrolipoylprotein -> 5,10-Methylenetetrahydrofolate + Ammonium + Dihydrolipolprotein in the cytosol. Glycine cleavage complex (EC 2.1.2.10), encoded by WP_040776704.1.

Glyoxylate and dicarboxylate metabolism
- Glycolate + O2 -> Glyoxylate + Hydrogen peroxide in the cytosol. Glycolate oxidase (EC 1.1.3.15), encoded by WP_040774874.1 or WP_040785050.1.
- Glyoxylate + H2O + NAD+ -> 2 H+ + NADH + Oxalate in the cytosol. Glyoxylate oxidase, encoded by WP_040779385.1 or WP_040784749.1.

Calvin cycle/Pentose phosphate pathway
- (R)-S-Lactoylglutathione <-> Reduced glutathione + Methylglyoxal in the cytosol. Glyoxalase I; Ni-dependent (EC 4.4.1.5), encoded by WP_040780441.1.
- ATP + D-Ribulose 5-phosphate -> ADP + H+ + D-Ribulose 1,5-bisphosphate in the cytosol. Phosphoribulokinase (EC 2.7.1.19), encoded by WP_040778728.1.

Glutathione metabolism
- 2 Reduced glutathione + Hydrogen peroxide -> Oxidized glutathione + 2 H2O in the cytosol. Glutathione peridoxase (EC 1.11.1.9), encoded by WP_040778240.1.
- ATP + 2 H2O + 5-Oxoproline -> ADP + L-Glutamate + H+ + Phosphate in the cytosol. 5-Oxoproline amidohydrolase (ATP-hydrolysing) (ir) (EC 3.5.2.9), encoded by WP_051023250.1.

Putative Transporters
- 3-hydroxycinnamic acid [extracellular space] + H+ [extracellular space] <-> 3-hydroxycinnamic acid [cytosol] + H+ [cytosol]. 3-hydroxycinnamic acid transport via proton symport, reversible, encoded by WP_040772727.1.
- 3-(3-hydroxy-phenyl)propionate [extracellular space] + H+ [extracellular space] <-> 3-(3-hydroxy-phenyl)propionate [cytosol] + H+ [cytosol]. 3-(3-hydroxyphenyl)propionate transport via proton symport, reversible, encoded by WP_040772727.1.

Terpenoid backbone biosynthesis
- Hydroxymethylglutaryl CoA -> Acetoacetate + Acetyl-CoA in the cytosol. Hydroxymethylglutaryl-CoA lyase (EC 4.1.3.4), encoded by WP_040782030.1.

Glycine, serine, alanine, and threonine metabolism
- L-Homoserine + NAD+ <-> L-Aspartate 4-semialdehyde + H+ + NADH in the cytosol. HSDx (EC 1.1.1.3), encoded by WP_083889158.1.
- L-Allo-threonine -> Acetaldehyde + Glycine in the cytosol. L-allo-Threonine Aldolase (EC 4.1.2.5), no gene assigned.

Respiratory chain
- 2 H+ [cytosol] + H2 [extracellular space] + Menaquinone 6 [cytosol] -> 2 H+ [extracellular space] + Menaquinol 6 [cytosol]. HYDA1, no gene assigned.

Citrate cycle (TCA cycle)
- Isocitrate + NAD+ <-> 2-Oxoglutarate + CO2 + NADH in the cytosol. Isocitrate dehydrogenase (NAD) (EC 1.1.1.41), encoded by WP_040777575.1.

Channel-type facilitator
- Potassium [cytosol] + H+ [extracellular space] -> H+ [cytosol] + Potassium [extracellular space]. Potassium transport out via proton antiport, encoded by WP_040780266.1 or WP_040784167.1 or WP_040784168.1 or WP_040784169.1 or WP_040784346.1.
- Nitrite [cytosol] -> Nitrite [extracellular space]. Nitrite transport, extracellular, encoded by WP_040781675.1 or WP_040781707.1.

Starch and sucrose metabolism
- H2O + Maltose -> 2 D-Glucose in the cytosol. Alpha glucosidase (EC 3.2.1.20), encoded by WP_040775518.1.

Photosynthesis
- H+ + NADPH + 0.5 O2 -> H2O + NADP+ in the cytosol. Mehler reaction (EC 1.6.3.2), encoded by WP_040773358.1 or WP_085997061.1.

Inositol phosphate metabolism
- D-Glucose 6-phosphate -> 1D-myo-Inositol 1-phosphate in the cytosol. Myo Inositol 1 phosphate synthase (EC 5.5.1.4), encoded by WP_040784871.1.

Inositol Metabolism
- CoA + Malonate semialdehyde + NAD+ -> Acetyl-CoA + CO2 + NADH in the cytosol. Methylmalonate-semialdehyde dehydrogenase (malonic semialdehyde) (EC 1.2.1.27), encoded by WP_040774927.1.

Sugar Metabolism
- Maltoheptaose -> Maltooligosyltrehalose in the cytosol. MOTS, encoded by WP_083889258.1.
- H2O + Maltooligosyltrehalose -> Maltopentaose + Trehalose in the cytosol. MOTH, encoded by WP_040777093.1.

NAD Metabolism
- ATP + Deamino-NAD+ + L-Glutamine + H2O -> AMP + L-Glutamate + H+ + NAD+ + Diphosphate in the cytosol. Nicotinate-mononucleotide adenylyltransferase (EC 6.3.5.1), encoded by WP_083889800.1.
- H2O + NMN -> Phosphate + N Ribosylnicotinamide C11H15N2O5 in the cytosol. Nicotinamide ribonucleotide phosphohydrolase (EC 3.1.3.5), no gene assigned.

Nicotinate and nicotinamide metabolism
- H+ + Nicotinate + 5-Phospho-alpha-D-ribose 1-diphosphate -> Nicotinate D-ribonucleotide + Diphosphate in the cytosol. NAPRTase (EC 2.4.2.11), encoded by WP_051022173.1.

Purine metabolism
- ATP + IDP -> ADP + ITP in the cytosol. Nucleoside diphosphate kinase  ATPIDP (EC 2.7.4.6), encoded by WP_040775911.1.

Other
- H+ + Ammonia <-> Ammonium in the cytosol. Ammomnium proton dissociation, spontaneous (no gene).

Biomass and maintenance functions
- ATP + H2O -> ADP + H+ + Phosphate in the cytosol. Nucleoside-triphosphatase (ATP) (EC 3.6.4.9), encoded by WP_040772747.1 or WP_040784621.1 or WP_051023110.1 or WP_085997117.1.
- ATP + H2O -> ADP + H+ + Phosphate in the cytosol. ATP maintenance requirement (EC 3.6.1.15, 3.6.1.3, 3.6.1.5), spontaneous (no gene).

Nitrite metabolism
- Nitrate + Reduced thioredoxin -> H2O + Nitrite + Oxidized thioredoxin in the cytosol. NTRARz, encoded by WP_040780361.1.

Photorespiration/Glyoxylate Degredation
- H+ + Oxalate -> CO2 + Formate in the cytosol. Oxalate decarboxylase (EC 4.1.1.2), no gene assigned.

Aromatic Acid Breakdown
- Phenylacetic acid [extracellular space] <-> Phenylacetic acid [periplasm]. Phenylacetic acid transport via outer membrane porin, encoded by WP_040787314.1.

Gluconeogenesis
- H+ + Pyruvate + Lipoamide -> CO2 + S-Acetyldihydrolipoamide in the cytosol. Pyruvate dehydrogenase (lipoamide) (EC 1.2.4.1), encoded by WP_040784132.1 or (WP_040774894.1 and WP_040774897.1).
- CoA + S-Acetyldihydrolipoamide <-> Acetyl-CoA + Dihydrolipoamide in the cytosol. Pyruvate dehydrogenase (dihydrolipoamide) reversible (EC 2.3.1.12), encoded by WP_051022166.1.

Respiration
- ATP + Diphosphate -> ADP + Inorganic triphosphate in the cytosol. Polyphosphate kinase, encoded by WP_040780738.1 or WP_040783996.1.
- ATP + Phosphate -> ADP + Diphosphate in the cytosol. Polyphosphate kinase, encoded by WP_040783996.1.

CoA Biosynthesis
- D-4'-Phosphopantothenate + ATP + L-Cysteine -> N-((R)-4-Phosphopantothenoyl)-L-cysteine + AMP + H+ + Diphosphate in the cytosol. 4'-Phosphopantothenate:L-cysteine ligase (EC 6.3.2.5), encoded by WP_040780042.1.

Amino acids and related molecules
- H2O + D-O-Phosphoserine -> Phosphate + D-Serine in the cytosol. PSP D (EC 3.1.3.3), no gene assigned.

Vitamin B6 metabolism
- O2 + Pyridoxine -> Hydrogen peroxide + Pyridoxal in the cytosol. Pyridoxine oxidase (EC 1.4.3.5), encoded by WP_040774576.1 or WP_051022100.1.

Pyridoxine Metabolism
- 2 Hydrogen peroxide + Pyridoxamine -> 2 H2O + Ammonium + 0.5 O2 + Pyridoxal in the cytosol. Pyridoxal oxidase (EC 1.4.3.5), encoded by WP_051022100.1.

Carbon fixation
- O2 + D-Ribulose 1,5-bisphosphate -> 2-Phosphoglycolate + 3-Phospho-D-glycerate + 2 H+ in the cytosol. Ribulose-bisphosphate carboxylase (EC 4.1.1.39), encoded by WP_040778718.1 and WP_040778721.1.

Cofactor Metabolism
- Isochorismate + Succinic semialdehyde -> 2-Succinyl-6-hydroxy-2,4-cyclohexadiene-1-carboxylate + Pyruvate in the cytosol. SHCHCS, encoded by WP_040783852.1.
- Fe2+ + Sirohydrochlorin 2 -> 2 H+ + Siroheme in the cytosol. SHCHF2, encoded by WP_051022791.1.

Oxidoreduction of electron transfer metabolites
- H+ + NADPH + Succinyl-CoA <-> CoA + NADP+ + Succinic semialdehyde in the cytosol. Succinyl-coA reductase (NADPH) (EC 1.2.1.76), encoded by WP_040782772.1.

Cofactor and Prosthetic Group Metabolism
- Hydrogen peroxide + Reduced thioredoxin -> 2 H2O + Oxidized thioredoxin in the cytosol. Hydrogen peroxide reductase (thioredoxin) (EC 1.11.1.16), encoded by WP_040778240.1 or (WP_040775453.1 and WP_040777328.1) or (WP_040775453.1 and WP_040785123.1).

Tryptophan metabolism
- 2-Oxoglutarate + L-Tryptophan <-> L-Glutamate + Indolepyruvate in the cytosol. Tryptophan transaminase (EC 2.6.1.27), encoded by WP_040780529.1 or WP_040784470.1 or WP_051022300.1.

UREA CYCLE
- 2 H+ + H2O + Urea -> CO2 + 2 Ammonium in the cytosol. Urease (EC 3.5.1.5), encoded by WP_040778027.1 and WP_040778028.1 and WP_040778030.1.